# Sphingolipid metabolism - Nostoc sp. CENA543
KEGG pathway noe00600
Organism: Nostoc sp. CENA543 (Prokaryotes > Bacteria > Cyanobacteriota > Nostoc)
Projected from a reference pathway through KEGG orthologs, so not all of it need apply to this organism.
Class: Metabolism > Lipid metabolism

## Reactions
  N-Acylsphingosine => Glucosylceramide. UDP-glucose + N-Acylsphingosine <=> UDP + Glucosylceramide (R01497, EC 2.4.1.80). Catalysed by ceramide glucosyltransferase: CLI64_12400.
  Glucosylceramide => N-Acylsphingosine. Glucosylceramide + H2O <=> D-Glucose + N-Acylsphingosine (R01498, EC 3.2.1.45). Catalysed by non-lysosomal glucosylceramidase: CLI64_12395.
  D-Glucosylsphingosine => Sphingosine. D-Glucosylsphingosine + H2O <=> D-Glucose + Sphingosine (R13178, EC 3.2.1.45). Catalysed by non-lysosomal glucosylceramidase: CLI64_12395.
